# Histidine metabolism - Geoglobus ahangari
KEGG pathway gah00340
Organism: Geoglobus ahangari (Prokaryotes > Archaea > Methanobacteriota > Geoglobus)
The steps and any description are KEGG's general ones. This genome's genes are matched to them by orthology.
Class: Metabolism > Amino acid metabolism

[Histidine biosynthesis, PRPP => histidine (module M00026, partly present)]
1) 5-Phospho-alpha-D-ribose 1-diphosphate <=> 1-(5-Phospho-D-ribosyl)-ATP. 1-(5-Phospho-D-ribosyl)-ATP + Diphosphate <=> ATP + 5-Phospho-alpha-D-ribose 1-diphosphate (R01071, EC 2.4.2.17). Catalysed by ATP phosphoribosyltransferase: GAH_01774.
2) 1-(5-Phospho-D-ribosyl)-ATP => Phosphoribosyl-AMP. 1-(5-Phospho-D-ribosyl)-ATP + H2O <=> Phosphoribosyl-AMP + Diphosphate (R04035, EC 3.6.1.31). Catalysed by phosphoribosyl-ATP pyrophosphohydrolase: GAH_00013.
3) Phosphoribosyl-AMP => 5-(5-Phospho-D-ribosylaminoformimino)-1-(5-phosphoribosyl)-imidazole-4-carboxamide. Phosphoribosyl-AMP + H2O <=> 5-(5-Phospho-D-ribosylaminoformimino)-1-(5-phosphoribosyl)-imidazole-4-carboxamide (R04037, EC 3.5.4.19). Catalysed by phosphoribosyl-AMP cyclohydrolase: GAH_00961.
4) 5-(5-Phospho-D-ribosylaminoformimino)-1-(5-phosphoribosyl)-imidazole-4-carboxamide <=> N-(5'-Phospho-D-1'-ribulosylformimino)-5-amino-1-(5''-phospho-D-ribosyl)-4-imidazolecarboxamide (R04640, EC 5.3.1.16). Catalysed by phosphoribosylformimino-5-aminoimidazole carboxamide ribotide isomerase: GAH_00391, GAH_00744.
5) N-(5'-Phospho-D-1'-ribulosylformimino)-5-amino-1-(5''-phospho-D-ribosyl)-4-imidazolecarboxamide => D-erythro-1-(Imidazol-4-yl)glycerol 3-phosphate. N-(5'-Phospho-D-1'-ribulosylformimino)-5-amino-1-(5''-phospho-D-ribosyl)-4-imidazolecarboxamide + L-Glutamine <=> D-erythro-1-(Imidazol-4-yl)glycerol 3-phosphate + 1-(5'-Phosphoribosyl)-5-amino-4-imidazolecarboxamide + L-Glutamate (R04558, EC 4.3.2.10). Catalysed by imidazole glycerol-phosphate synthase subunit HisF: GAH_00985; imidazole glycerol-phosphate synthase subunit HisH: GAH_01611.
6) D-erythro-1-(Imidazol-4-yl)glycerol 3-phosphate => 3-(Imidazol-4-yl)-2-oxopropyl phosphate. D-erythro-1-(Imidazol-4-yl)glycerol 3-phosphate <=> 3-(Imidazol-4-yl)-2-oxopropyl phosphate + H2O (R03457, EC 4.2.1.19). Catalysed by imidazoleglycerol-phosphate dehydratase / histidinol-phosphatase: GAH_00392.
7) 3-(Imidazol-4-yl)-2-oxopropyl phosphate <=> L-Histidinol phosphate. L-Histidinol phosphate + 2-Oxoglutarate <=> 3-(Imidazol-4-yl)-2-oxopropyl phosphate + L-Glutamate (R03243, EC 2.6.1.9). Catalysed by histidinol-phosphate aminotransferase: GAH_00465, GAH_01666.
8) L-Histidinol phosphate => L-Histidinol. L-Histidinol phosphate + H2O <=> L-Histidinol + Orthophosphate (R03013, EC 3.1.3.15). Catalysed by imidazoleglycerol-phosphate dehydratase / histidinol-phosphatase: GAH_00392.
9) L-Histidinol => L-Histidinal. Reaction R03012. No gene is listed for this step.
10) L-Histidinal => L-Histidine. Reaction R01163. No gene is listed for this step.
